Organism: Chenopodium quinoa
Source: MapMan bin assignment (MapMan store resource 546)

Genes assigned to this bin (3):
- aur62018571-ra
- aur62020845-ra
- aur62043813-ra

MapMan bin: RNA biosynthesis > DNA-dependent RNA polymerase complexes > RNA polymerase II complex > subunit NRPB11
Identifier: 15.1.2.8
Parent bin: RNA biosynthesis > DNA-dependent RNA polymerase complexes > RNA polymerase II complex
